Pathway: Nitrotoluene degradation - Anaerotignum sp. MB30-C6
KEGG pathway anv00633
Organism: Anaerotignum sp. MB30-C6 (Prokaryotes > Bacteria > Clostridia > Anaerotignum)
Projected from a reference pathway through KEGG orthologs, so not all of it need apply to this organism.
Class: Metabolism > Xenobiotics biodegradation and metabolism

Reactions
2,4-Diamino-6-nitrotoluene <=> 2,4-Diamino-6-hydroxylaminotoluene (R08034, EC 1.12.99.6, 1.2.7.1). Catalysed by pyruvate ferredoxin oxidoreductase alpha subunit: porA (RBQ60_09390); pyruvate ferredoxin oxidoreductase beta subunit: RBQ60_09385; pyruvate ferredoxin oxidoreductase delta subunit: RBQ60_09395; pyruvate ferredoxin oxidoreductase gamma subunit: RBQ60_09400; hydrogenase large subunit: RBQ60_08955; hydrogenase small subunit: RBQ60_08960.
